Chorismate biosynthesis in Streptomyces atratus

Class: Metabolic intermediate biosynthesis. Proteins placed by automatic annotation (unreviewed entries).

Sub-pathway: chorismate from D-erythrose 4-phosphate and phosphoenolpyruvate
Step 1 of 7: 3-deoxy-7-phosphoheptulonate synthase (EC 2.5.1.54). Genes: SAMN02787144_1001338 (A0A1K1U057), SAMN02787144_10573 (A0A1K2FBR1)
  D-erythrose 4-phosphate + phosphoenolpyruvate + H2O = 7-phospho-2-dehydro-3-deoxy-D-arabino-heptonate + phosphate [RHEA:14717]
Step 2 of 7: 3-dehydroquinate synthase (EC 4.2.3.4); shikimate kinase (EC 2.7.1.71). Genes: aroB (SAMN02787144_1003369, A0A1K1XK20)
  7-phospho-2-dehydro-3-deoxy-D-arabino-heptonate = 3-dehydroquinate + phosphate [RHEA:21968]
  shikimate + ATP = 3-phosphoshikimate + ADP + H(+) [RHEA:13121]
Step 3 of 7: 3-dehydroquinate dehydratase (EC 4.2.1.10). Genes: aroQ (SAMN02787144_1003370, A0A1K1XLY6)
  3-dehydroquinate = 3-dehydroshikimate + H2O [RHEA:21096]
Step 6 of 7: 3-phosphoshikimate 1-carboxyvinyltransferase (EC 2.5.1.19). Genes: aroA (SAMN02787144_1002146, A0A1K1VVC9)
  3-phosphoshikimate + phosphoenolpyruvate = 5-O-(1-carboxyvinyl)-3-phosphoshikimate + phosphate [RHEA:21256]
Step 7 of 7: chorismate synthase (EC 4.2.3.5). Genes: aroC (SAMN02787144_1003368, A0A1K1XK34)
  5-O-(1-carboxyvinyl)-3-phosphoshikimate = chorismate + phosphate [RHEA:21020]
